Organism: Rothia kristinae. Proteins placed by automatic annotation (unreviewed entries).

Sub-pathway: 7,8-diaminononanoate from 8-amino-7-oxononanoate (SAM route)
Step 1 of 1: adenosylmethionine--8-amino-7-oxononanoate transaminase (EC 2.6.1.62). Genes: bioA (AN277_0202675, A0A199NUU0)
  (8S)-8-amino-7-oxononanoate + S-adenosyl-L-methionine = S-adenosyl-4-methylsulfanyl-2-oxobutanoate + (7R,8S)-7,8-diammoniononanoate [RHEA:16861]

Sub-pathway: biotin from 7,8-diaminononanoate
Step 1 of 2: dethiobiotin synthase (EC 6.3.3.3). Genes: bioD (AN277_0202680, A0A199NTW5)
  (7R,8S)-7,8-diammoniononanoate + CO2 + ATP = (4R,5S)-dethiobiotin + ADP + phosphate + 3 H(+) [RHEA:15805]
Step 2 of 2: biotin synthase (EC 2.8.1.6). Genes: bioB (AN277_0202670, A0A199NV94)
  (4R,5S)-dethiobiotin + (sulfur carrier)-SH + 2 reduced [2Fe-2S]-[ferredoxin] + 2 S-adenosyl-L-methionine = (sulfur carrier)-H + biotin + 2 5'-deoxyadenosine + 2 L-methionine + 2 oxidized [2Fe-2S]-[ferredoxin] [RHEA:22060]

Pathway: biotin biosynthesis (cofactor biosynthesis) in Rothia kristinae.
